Organism: Spirodela polyrhiza
Source: MapMan bin assignment (PLAZA 5.0)

Genes assigned to this bin (1):
- Spipo2G0079200

MapMan bin: Protein modification > phosphorylation > protein aspartate phosphatase superfamily > FCP phosphatase families > subcluster G phosphatase
Identifier: 18.4.26.1.4
Parent bin: Protein modification > phosphorylation > protein aspartate phosphatase superfamily > FCP phosphatase families
